Klk1b26
Organism: Mus musculus (translated from human by orthology)
Modification: cleavage
Protein name: Kallikrein 1-related peptidase b26

Substrates and sites (the sources may list a subunit or partner of the modifying enzyme):
1. Igfbp3: Arg160 [HPRD; PMID 7538844]
2. Serpina3m: Leu385 [HPRD; PMID 10209959]
3. Serpina5: Arg374 [HPRD; PMID 10209959]